Biotin biosynthesis in Gossypium laxum

Class: Cofactor biosynthesis. Proteins placed by automatic annotation (unreviewed entries).

Other members. Genes: Golax_019000 (A0A7J8Z4Y7)
